Pyridoxine 5'-phosphate biosynthesis in Trichoplax adhaerens

Class: Cofactor biosynthesis. Proteins placed by automatic annotation (unreviewed entries).

Sub-pathway: pyridoxine 5'-phosphate from D-erythrose 4-phosphate
Step 3 of 5: phosphoserine transaminase (EC 2.6.1.52). Genes: TRIADDRAFT_38236 (B3S7Q4)
  4-(phosphooxy)-L-threonine + 2-oxoglutarate = (R)-3-hydroxy-2-oxo-4-phosphooxybutanoate + L-glutamate [RHEA:16573]
  O-phospho-L-serine + 2-oxoglutarate = 3-phosphooxypyruvate + L-glutamate [RHEA:14329]
